N(7)-methylguanine-tRNA biosynthesis in Alteromonas genovensis

Class: tRNA modification. Proteins placed by automatic annotation (unreviewed entries).

Member: tRNA (guanine(46)-N(7))-methyltransferase (EC 2.1.1.33). Genes: trmB (GTQ48_10560, A0A6N9TFK8)
  guanosine(46) in tRNA + S-adenosyl-L-methionine = N(7)-methylguanosine(46) in tRNA + S-adenosyl-L-homocysteine [RHEA:42708]
